Glycerophospholipid metabolism in Tepidicella xavieri

Class: Membrane lipid metabolism. Proteins placed by automatic annotation (unreviewed entries).

Member: glycerol-3-phosphate dehydrogenase [NAD(P)(+)] (EC 1.1.1.94); glycerol-3-phosphate dehydrogenase (NAD(+)) (EC 1.1.1.8). Genes: gpsA (DFR43_102194, A0A4V3D6Q8)
  sn-glycerol 3-phosphate + NAD(+) = dihydroxyacetone phosphate + NADH + H(+) [RHEA:11092]
  sn-glycerol 3-phosphate + NADP(+) = dihydroxyacetone phosphate + NADPH + H(+) [RHEA:11096]
